Organism: Panicum hallii
Source: MapMan bin assignment (PLAZA 5.0)

Genes assigned to this bin (1):
- Pahal.2G459000

MapMan bin: Protein biosynthesis > ribosome biogenesis > small ribosomal subunit (SSU) > SSU processome > pre-40S ribosomal subunit nuclear assembly > assembly factor (SWA3/RH36)
Identifier: 17.1.3.2.1.14
Parent bin: Protein biosynthesis > ribosome biogenesis > small ribosomal subunit (SSU) > SSU processome > pre-40S ribosomal subunit nuclear assembly
